Organism: Mucilaginibacter celer. Proteins placed by automatic annotation (unreviewed entries).

Sub-pathway: 1-deoxy-D-xylulose 5-phosphate from D-glyceraldehyde 3-phosphate and pyruvate
Step 1 of 1: 1-deoxy-D-xylulose-5-phosphate synthase (EC 2.2.1.7). Genes: dxs (HYN43_020235, A0A494VRE6)
  D-glyceraldehyde 3-phosphate + pyruvate + H(+) = 1-deoxy-D-xylulose 5-phosphate + CO2 [RHEA:12605]

Pathway: 1-deoxy-D-xylulose 5-phosphate biosynthesis (metabolic intermediate biosynthesis) in Mucilaginibacter celer.
